# Solute transport > primary active transport > P-type ATPase superfamily > P5 family > P5-type cation-transporting ATPase (MIA)

Organism: Spirodela polyrhiza
Source: MapMan bin assignment (PLAZA 5.0)

Genes assigned to this bin (1):
- Spipo5G0047700

Identifier: 24.1.2.5.1
Parent bin: Solute transport > primary active transport > P-type ATPase superfamily > P5 family
